# Fatty acid biosynthesis - Rosistilla carotiformis
KEGG pathway rcf00061
Organism: Rosistilla carotiformis (Prokaryotes > Bacteria > Planctomycetota > Rosistilla)
Projected from a reference pathway through KEGG orthologs, so not all of it need apply to this organism.
Only part of this genome's gene assignments is listed here.
Class: Metabolism > Lipid metabolism

## Fatty acid biosynthesis, elongation (module M00083, complete in this genome)
Step 1: Acetyl-[acyl-carrier protein] + Malonyl-[acyl-carrier protein] => Acetoacetyl-[acp]. Acetyl-[acyl-carrier protein] + Malonyl-[acyl-carrier protein] <=> Acetoacetyl-[acp] + CO2 + Acyl-carrier protein (R04355, EC 2.3.1.179). Catalysed by 3-oxoacyl-[acyl-carrier-protein] synthase II: fabF_1 (Poly24_02610), fabF_2 (Poly24_03780), fabF_3 (Poly24_13420), fabF_4 (Poly24_19910), fabF_5 (Poly24_36880), fabF_6 (Poly24_36890), fabF_7 (Poly24_55620).
Step 2: Acetoacetyl-[acp] <=> (3R)-3-Hydroxybutanoyl-[acyl-carrier protein]. (3R)-3-Hydroxybutanoyl-[acyl-carrier protein] + NADP+ <=> Acetoacetyl-[acp] + NADPH + H+ (R04533, EC 1.1.1.100). Catalysed by 3-oxoacyl-[acyl-carrier protein] reductase: fabG_2 (Poly24_02630), fabG_3 (Poly24_09830), fabG_6 (Poly24_28040), fabG_8 (Poly24_42480), fabG_10 (Poly24_50400).
Step 3: (3R)-3-Hydroxybutanoyl-[acyl-carrier protein] <=> But-2-enoyl-[acyl-carrier protein]. (3R)-3-Hydroxybutanoyl-[acyl-carrier protein] <=> But-2-enoyl-[acyl-carrier protein] + H2O (R04428, EC 4.2.1.59). Catalysed by 3-hydroxyacyl-[acyl-carrier-protein] dehydratase: fabZ_1 (Poly24_42680), fabZ_2 (Poly24_48290), fabZ_3 (Poly24_55630), fabZ_4 (Poly24_55650).
Step 4: But-2-enoyl-[acyl-carrier protein] <=> Butyryl-[acp]. Butyryl-[acp] + NAD+ <=> But-2-enoyl-[acyl-carrier protein] + NADH + H+ (R04429, EC 1.3.1.9). Catalysed by enoyl-[acyl-carrier protein] reductase I: fabI_1 (Poly24_23920), fabI_2 (Poly24_42670). Alternatively: Butyryl-[acp] + NADP+ <=> But-2-enoyl-[acyl-carrier protein] + NADPH + H+ (R04430, EC 1.3.1.10). Catalysed by enoyl-[acyl-carrier protein] reductase I: fabI_1, fabI_2.
Step 5: Butyryl-[acp] + Malonyl-[acyl-carrier protein] => 3-Oxohexanoyl-[acp]. Butyryl-[acp] + Malonyl-[acyl-carrier protein] <=> 3-Oxohexanoyl-[acp] + CO2 + Acyl-carrier protein (R04952, EC 2.3.1.179). Catalysed by 3-oxoacyl-[acyl-carrier-protein] synthase II: fabF_1, fabF_2, fabF_3, fabF_4, fabF_5, fabF_6, fabF_7.
Step 6: 3-Oxohexanoyl-[acp] <=> (3R)-3-Hydroxyhexanoyl-[acyl-carrier protein]. (3R)-3-Hydroxyhexanoyl-[acyl-carrier protein] + NADP+ <=> 3-Oxohexanoyl-[acp] + NADPH + H+ (R04953, EC 1.1.1.100). Catalysed by 3-oxoacyl-[acyl-carrier protein] reductase: fabG_2, fabG_3, fabG_6, fabG_8, fabG_10.
Step 7: (3R)-3-Hydroxyhexanoyl-[acyl-carrier protein] <=> trans-Hex-2-enoyl-[acp]. (3R)-3-Hydroxyhexanoyl-[acyl-carrier protein] <=> trans-Hex-2-enoyl-[acp] + H2O (R04954, EC 4.2.1.59). Catalysed by 3-hydroxyacyl-[acyl-carrier-protein] dehydratase: fabZ_1, fabZ_2, fabZ_3, fabZ_4.
Step 8: trans-Hex-2-enoyl-[acp] <=> Hexanoyl-[acp]. Hexanoyl-[acp] + NAD+ <=> trans-Hex-2-enoyl-[acp] + NADH + H+ (R04955, EC 1.3.1.9). Catalysed by enoyl-[acyl-carrier protein] reductase I: fabI_1, fabI_2. Alternatively: Hexanoyl-[acp] + NADP+ <=> trans-Hex-2-enoyl-[acp] + NADPH + H+ (R04956, EC 1.3.1.10). Catalysed by enoyl-[acyl-carrier protein] reductase I: fabI_1, fabI_2.
Step 9: Hexanoyl-[acp] + Malonyl-[acyl-carrier protein] => 3-Oxooctanoyl-[acp]. Hexanoyl-[acp] + Malonyl-[acyl-carrier protein] <=> 3-Oxooctanoyl-[acp] + CO2 + Acyl-carrier protein (R04957, EC 2.3.1.179). Catalysed by 3-oxoacyl-[acyl-carrier-protein] synthase II: fabF_1, fabF_2, fabF_3, fabF_4, fabF_5, fabF_6, fabF_7.
Step 10: 3-Oxooctanoyl-[acp] <=> (3R)-3-Hydroxyoctanoyl-[acyl-carrier protein]. (3R)-3-Hydroxyoctanoyl-[acyl-carrier protein] + NADP+ <=> 3-Oxooctanoyl-[acp] + NADPH + H+ (R04536, EC 1.1.1.100). Catalysed by 3-oxoacyl-[acyl-carrier protein] reductase: fabG_2, fabG_3, fabG_6, fabG_8, fabG_10.
Step 11: (3R)-3-Hydroxyoctanoyl-[acyl-carrier protein] <=> trans-Oct-2-enoyl-[acp]. (3R)-3-Hydroxyoctanoyl-[acyl-carrier protein] <=> trans-Oct-2-enoyl-[acp] + H2O (R04537, EC 4.2.1.59). Catalysed by 3-hydroxyacyl-[acyl-carrier-protein] dehydratase: fabZ_1, fabZ_2, fabZ_3, fabZ_4.
Step 12: trans-Oct-2-enoyl-[acp] <=> Octanoyl-[acp]. Octanoyl-[acp] + NAD+ <=> trans-Oct-2-enoyl-[acp] + NADH + H+ (R04958, EC 1.3.1.9). Catalysed by enoyl-[acyl-carrier protein] reductase I: fabI_1, fabI_2. Alternatively: Octanoyl-[acp] + NADP+ <=> trans-Oct-2-enoyl-[acp] + NADPH + H+ (R04959, EC 1.3.1.10). Catalysed by enoyl-[acyl-carrier protein] reductase I: fabI_1, fabI_2.
Step 13: Octanoyl-[acp] + Malonyl-[acyl-carrier protein] => 3-Oxodecanoyl-[acp]. Octanoyl-[acp] + Malonyl-[acyl-carrier protein] <=> 3-Oxodecanoyl-[acp] + CO2 + Acyl-carrier protein (R04960, EC 2.3.1.179). Catalysed by 3-oxoacyl-[acyl-carrier-protein] synthase II: fabF_1, fabF_2, fabF_3, fabF_4, fabF_5, fabF_6, fabF_7.
Step 14: 3-Oxodecanoyl-[acp] <=> (3R)-3-Hydroxydecanoyl-[acyl-carrier protein]. (3R)-3-Hydroxydecanoyl-[acyl-carrier protein] + NADP+ <=> 3-Oxodecanoyl-[acp] + NADPH (R04534, EC 1.1.1.100). Catalysed by 3-oxoacyl-[acyl-carrier protein] reductase: fabG_2, fabG_3, fabG_6, fabG_8, fabG_10.
Step 15: (3R)-3-Hydroxydecanoyl-[acyl-carrier protein] <=> trans-Dec-2-enoyl-[acp]. (3R)-3-Hydroxydecanoyl-[acyl-carrier protein] <=> trans-Dec-2-enoyl-[acp] + H2O (R04535, EC 4.2.1.59). Catalysed by 3-hydroxyacyl-[acyl-carrier-protein] dehydratase: fabZ_1, fabZ_2, fabZ_3, fabZ_4.
Step 16: trans-Dec-2-enoyl-[acp] <=> Decanoyl-[acp]. Decanoyl-[acp] + NAD+ <=> trans-Dec-2-enoyl-[acp] + NADH + H+ (R04961, EC 1.3.1.9). Catalysed by enoyl-[acyl-carrier protein] reductase I: fabI_1, fabI_2. Alternatively: Decanoyl-[acp] + NADP+ <=> trans-Dec-2-enoyl-[acp] + NADPH + H+ (R04962, EC 1.3.1.10). Catalysed by enoyl-[acyl-carrier protein] reductase I: fabI_1, fabI_2.
Step 17: Decanoyl-[acp] + Malonyl-[acyl-carrier protein] => 3-Oxododecanoyl-[acp]. Decanoyl-[acp] + Malonyl-[acyl-carrier protein] <=> 3-Oxododecanoyl-[acp] + CO2 + Acyl-carrier protein (R04963, EC 2.3.1.179). Catalysed by 3-oxoacyl-[acyl-carrier-protein] synthase II: fabF_1, fabF_2, fabF_3, fabF_4, fabF_5, fabF_6, fabF_7.
Step 18: 3-Oxododecanoyl-[acp] <=> (3R)-3-Hydroxydodecanoyl-[acyl-carrier protein]. (3R)-3-Hydroxydodecanoyl-[acyl-carrier protein] + NADP+ <=> 3-Oxododecanoyl-[acp] + NADPH + H+ (R04964, EC 1.1.1.100). Catalysed by 3-oxoacyl-[acyl-carrier protein] reductase: fabG_2, fabG_3, fabG_6, fabG_8, fabG_10.
Step 19: (3R)-3-Hydroxydodecanoyl-[acyl-carrier protein] <=> trans-Dodec-2-enoyl-[acp]. (3R)-3-Hydroxydodecanoyl-[acyl-carrier protein] <=> trans-Dodec-2-enoyl-[acp] + H2O (R04965, EC 4.2.1.59). Catalysed by 3-hydroxyacyl-[acyl-carrier-protein] dehydratase: fabZ_1, fabZ_2, fabZ_3, fabZ_4.
Step 20: trans-Dodec-2-enoyl-[acp] <=> Dodecanoyl-[acyl-carrier protein]. Dodecanoyl-[acyl-carrier protein] + NAD+ <=> trans-Dodec-2-enoyl-[acp] + NADH + H+ (R04724, EC 1.3.1.9). Catalysed by enoyl-[acyl-carrier protein] reductase I: fabI_1, fabI_2. Alternatively: Dodecanoyl-[acyl-carrier protein] + NADP+ <=> trans-Dodec-2-enoyl-[acp] + NADPH + H+ (R04725, EC 1.3.1.10). Catalysed by enoyl-[acyl-carrier protein] reductase I: fabI_1, fabI_2.
Step 21: Dodecanoyl-[acyl-carrier protein] + Malonyl-[acyl-carrier protein] => 3-Oxotetradecanoyl-[acp]. Dodecanoyl-[acyl-carrier protein] + Malonyl-[acyl-carrier protein] <=> 3-Oxotetradecanoyl-[acp] + CO2 + Acyl-carrier protein (R04726, EC 2.3.1.179). Catalysed by 3-oxoacyl-[acyl-carrier-protein] synthase II: fabF_1, fabF_2, fabF_3, fabF_4, fabF_5, fabF_6, fabF_7.
Step 22: 3-Oxotetradecanoyl-[acp] <=> (3R)-3-Hydroxytetradecanoyl-[acyl-carrier protein]. (3R)-3-Hydroxytetradecanoyl-[acyl-carrier protein] + NADP+ <=> 3-Oxotetradecanoyl-[acp] + NADPH + H+ (R04566, EC 1.1.1.100). Catalysed by 3-oxoacyl-[acyl-carrier protein] reductase: fabG_2, fabG_3, fabG_6, fabG_8, fabG_10.
Step 23: (3R)-3-Hydroxytetradecanoyl-[acyl-carrier protein] <=> trans-Tetradec-2-enoyl-[acp]. (3R)-3-Hydroxytetradecanoyl-[acyl-carrier protein] <=> trans-Tetradec-2-enoyl-[acp] + H2O (R04568, EC 4.2.1.59). Catalysed by 3-hydroxyacyl-[acyl-carrier-protein] dehydratase: fabZ_1, fabZ_2, fabZ_3, fabZ_4.
Step 24: trans-Tetradec-2-enoyl-[acp] <=> Tetradecanoyl-[acp]. Tetradecanoyl-[acp] + NAD+ <=> trans-Tetradec-2-enoyl-[acp] + NADH + H+ (R04966, EC 1.3.1.9). Catalysed by enoyl-[acyl-carrier protein] reductase I: fabI_1, fabI_2. Alternatively: Tetradecanoyl-[acp] + NADP+ <=> trans-Tetradec-2-enoyl-[acp] + NADPH + H+ (R04967, EC 1.3.1.10). Catalysed by enoyl-[acyl-carrier protein] reductase I: fabI_1, fabI_2.
Step 25: Tetradecanoyl-[acp] + Malonyl-[acyl-carrier protein] => 3-Oxohexadecanoyl-[acp]. Tetradecanoyl-[acp] + Malonyl-[acyl-carrier protein] <=> 3-Oxohexadecanoyl-[acp] + CO2 + Acyl-carrier protein (R04968, EC 2.3.1.179). Catalysed by 3-oxoacyl-[acyl-carrier-protein] synthase II: fabF_1, fabF_2, fabF_3, fabF_4, fabF_5, fabF_6, fabF_7.
Step 26: 3-Oxohexadecanoyl-[acp] <=> (3R)-3-Hydroxypalmitoyl-[acyl-carrier protein]. (3R)-3-Hydroxypalmitoyl-[acyl-carrier protein] + NADP+ <=> 3-Oxohexadecanoyl-[acp] + NADPH + H+ (R04543, EC 1.1.1.100). Catalysed by 3-oxoacyl-[acyl-carrier protein] reductase: fabG_2, fabG_3, fabG_6, fabG_8, fabG_10.
Step 27: (3R)-3-Hydroxypalmitoyl-[acyl-carrier protein] <=> trans-Hexadec-2-enoyl-[acp]. (3R)-3-Hydroxypalmitoyl-[acyl-carrier protein] <=> trans-Hexadec-2-enoyl-[acp] + H2O (R04544, EC 4.2.1.59). Catalysed by 3-hydroxyacyl-[acyl-carrier-protein] dehydratase: fabZ_1, fabZ_2, fabZ_3, fabZ_4.
Step 28: trans-Hexadec-2-enoyl-[acp] <=> Hexadecanoyl-[acp]. Hexadecanoyl-[acp] + NAD+ <=> trans-Hexadec-2-enoyl-[acp] + NADH + H+ (R04969, EC 1.3.1.9). Catalysed by enoyl-[acyl-carrier protein] reductase I: fabI_1, fabI_2. Alternatively: Hexadecanoyl-[acp] + NADP+ <=> trans-Hexadec-2-enoyl-[acp] + NADPH + H+ (R04970, EC 1.3.1.10). Catalysed by enoyl-[acyl-carrier protein] reductase I: fabI_1, fabI_2.

## Fatty acid biosynthesis, initiation (module M00082, complete in this genome)
Step 1: Acetyl-CoA <=> Malonyl-CoA. ATP + Acetyl-CoA + HCO3- <=> ADP + Orthophosphate + Malonyl-CoA (R00742, EC 6.4.1.2). Catalysed by acetyl-CoA carboxylase, biotin carboxylase subunit: accC (Poly24_35400); acetyl-CoA carboxylase carboxyl transferase subunit alpha: accA (Poly24_04260); acetyl-CoA carboxylase carboxyl transferase subunit beta: accD (Poly24_51940); acetyl-CoA carboxylase biotin carboxyl carrier protein: accB (Poly24_35410).
Step 2: Malonyl-CoA => Malonyl-[acyl-carrier protein]. Malonyl-CoA + Acyl-carrier protein <=> CoA + Malonyl-[acyl-carrier protein] (R01626, EC 2.3.1.39). Catalysed by [acyl-carrier-protein] S-malonyltransferase: fabD (Poly24_02640).
Step 3: From the substrate of step 1: Acetyl-CoA => Acetyl-[acyl-carrier protein]. Reaction R01624.
Step 4: Acetyl-[acyl-carrier protein] + Malonyl-[acyl-carrier protein] => Acetoacetyl-[acp]. Reaction R04355 (fabF_1, fabF_2, fabF_3, fabF_4, fabF_5, fabF_6, fabF_7), as in step 1 of module M00083.
- Alternative to steps 3-4: Acetyl-CoA + Malonyl-[acyl-carrier protein] => Acetoacetyl-[acp]. Acetyl-CoA + Malonyl-[acyl-carrier protein] <=> Acetoacetyl-[acp] + CoA + CO2 (R10707, EC 2.3.1.180). Catalysed by 3-oxoacyl-[acyl-carrier-protein] synthase III: fabH_1 (Poly24_10530), fabH_4 (Poly24_49050).

## Further reactions
- Hexadecanoic acid => Palmitoyl-CoA. ATP + Hexadecanoic acid + CoA <=> AMP + Palmitoyl-CoA + Diphosphate (R01280, EC 6.2.1.3). Catalysed by long-chain-fatty-acid---CoA ligase: lcfB_1 (Poly24_21560), lcfB_4 (Poly24_37460), lcfB_5 (Poly24_39110).
- Acyl-[acyl-carrier protein] + Malonyl-[acyl-carrier protein] => 3-Oxoacyl-[acyl-carrier protein]. Acyl-[acyl-carrier protein] + Malonyl-[acyl-carrier protein] <=> 3-Oxoacyl-[acyl-carrier protein] + CO2 + Acyl-carrier protein (R02768, EC 2.3.1.179). Catalysed by 3-oxoacyl-[acyl-carrier-protein] synthase II: fabF_1, fabF_2, fabF_3, fabF_4, fabF_5, fabF_6, fabF_7.
- 3-Oxoacyl-[acyl-carrier protein] <=> (3R)-3-Hydroxyacyl-[acyl-carrier protein]. (3R)-3-Hydroxyacyl-[acyl-carrier protein] + NADP+ <=> 3-Oxoacyl-[acyl-carrier protein] + NADPH + H+ (R02767, EC 1.1.1.100). Catalysed by 3-oxoacyl-[acyl-carrier protein] reductase: fabG_2, fabG_3, fabG_6, fabG_8, fabG_10.
- (3R)-3-Hydroxyacyl-[acyl-carrier protein] <=> trans-2,3-Dehydroacyl-[acyl-carrier protein]. (3R)-3-Hydroxyacyl-[acyl-carrier protein] <=> trans-2,3-Dehydroacyl-[acyl-carrier protein] + H2O (R10208, EC 4.2.1.59). Catalysed by 3-hydroxyacyl-[acyl-carrier-protein] dehydratase: fabZ_1, fabZ_2, fabZ_3, fabZ_4.
- trans-2,3-Dehydroacyl-[acyl-carrier protein] <=> Acyl-[acyl-carrier protein]. Acyl-[acyl-carrier protein] + NAD+ <=> trans-2,3-Dehydroacyl-[acyl-carrier protein] + NADH + H+ (R01403, EC 1.3.1.9). Catalysed by enoyl-[acyl-carrier protein] reductase I: fabI_1, fabI_2.
- trans-2,3-Dehydroacyl-[acyl-carrier protein] <=> Acyl-[acyl-carrier protein]. Acyl-[acyl-carrier protein] + NADP+ <=> trans-2,3-Dehydroacyl-[acyl-carrier protein] + NADPH + H+ (R01404, EC 1.3.1.10). Catalysed by enoyl-[acyl-carrier protein] reductase I: fabI_1, fabI_2.
- Hexadecanoyl-[acp] + Malonyl-[acyl-carrier protein] => 3-Oxostearoyl-[acp]. Hexadecanoyl-[acp] + Malonyl-[acyl-carrier protein] <=> 3-Oxostearoyl-[acp] + Acyl-carrier protein + CO2 (R07762, EC 2.3.1.179). Catalysed by 3-oxoacyl-[acyl-carrier-protein] synthase II: fabF_1, fabF_2, fabF_3, fabF_4, fabF_5, fabF_6, fabF_7.
- 3-Oxostearoyl-[acp] <=> (3R)-3-Hydroxyoctadecanoyl-[acyl-carrier protein]. 3-Oxostearoyl-[acp] + NADPH + H+ <=> (3R)-3-Hydroxyoctadecanoyl-[acyl-carrier protein] + NADP+ (R07763, EC 1.1.1.100). Catalysed by 3-oxoacyl-[acyl-carrier protein] reductase: fabG_2, fabG_3, fabG_6, fabG_8, fabG_10.
- (3R)-3-Hydroxyoctadecanoyl-[acyl-carrier protein] <=> (2E)-Octadecenoyl-[acp]. (3R)-3-Hydroxyoctadecanoyl-[acyl-carrier protein] <=> (2E)-Octadecenoyl-[acp] + H2O (R07764, EC 2.3.1.-, 4.2.1.-). Catalysed by 3-hydroxyacyl-[acyl-carrier-protein] dehydratase: fabZ_1, fabZ_2, fabZ_3, fabZ_4.
- (2E)-Octadecenoyl-[acp] <=> Octadecanoyl-[acyl-carrier protein]. (2E)-Octadecenoyl-[acp] + NADH + H+ <=> Octadecanoyl-[acyl-carrier protein] + NAD+ (R07765, EC 1.3.1.9). Catalysed by enoyl-[acyl-carrier protein] reductase I: fabI_1, fabI_2.
- Long-chain fatty acid => Long-chain acyl-CoA. ATP + Long-chain fatty acid + CoA <=> AMP + Diphosphate + Long-chain acyl-CoA (R00390, EC 6.2.1.3). Catalysed by long-chain-fatty-acid---CoA ligase: lcfB_1, lcfB_4, lcfB_5.

## Modules complete in this genome
- beta-Oxidation, acyl-CoA synthesis (M00086)
- Fatty acid biosynthesis, initiation (M00082)
- Fatty acid biosynthesis, elongation (M00083)
